A KEGG organism pathway
Organism: Seriola lalandi dorsalis (Yellowtail amberjack) (Eukaryotes > Animals > Fishes > other Teleostei)
Derived from the reference map by orthology, which does not show that the pathway is active here.

Reactions:
Phosphatidylcholine => Linoleate. Phosphatidylcholine + H2O <=> 1-Acyl-sn-glycero-3-phosphocholine + Linoleate (R07064, EC 3.1.1.4). Catalysed by secretory phospholipase A2: 111644948, 111645028, pla2g1b (111645029), proca1 (111650662), 111655941, pla2g12b (111658897), 111660403, pla2g10 (111660614), pla2g3 (111666007), 111671169, 111671190; phospholipase B1, membrane-associated: 111651022, 111659872, 111661530, 111672653; cytosolic phospholipase A2: pla2g4ab (111645380), pla2g4c (111669721); calcium-independent phospholipase A2: pla2g6 (111673436); HRAS-like suppressor 3: 111646783, 111655783, 111655836.
Linoleate => 9(10)-EpOME. Linoleate + Oxygen + NADPH + H+ <=> 9(10)-EpOME + NADP+ + H2O (R07055, EC 1.14.14.1). Catalysed by cytochrome P450 family 2 subfamily J: 111653766, 111656353; cytochrome P450 family 3 subfamily A: 111645298, 111663275, 111663301.
Linoleate => 12(13)-EpOME. Linoleate + Oxygen + NADPH + H+ <=> 12(13)-EpOME + NADP+ + H2O (R07056, EC 1.14.14.1). Catalysed by cytochrome P450 family 2 subfamily J: 111653766, 111656353; cytochrome P450 family 3 subfamily A: 111645298, 111663275, 111663301.

The pathway described above: Linoleic acid metabolism - Seriola lalandi dorsalis (Yellowtail amberjack)
KEGG pathway slal00591
Class: Metabolism > Lipid metabolism
